A KEGG organism pathway
Organism: Rhodospirillum centenum (Prokaryotes > Bacteria > Alphaproteobacteria > Rhodospirillum)
The steps and any description are KEGG's general ones. This genome's genes are matched to them by orthology.

Genes
- RC1_3408: nudix family hydrolase, putative [K08311; EC 3.6.1.-]
- rne (RC1_1611): ribonuclease, Rne [K08300; EC 3.1.26.12]
- eno (RC1_0117): phosphopyruvate hydratase, putative [K01689; EC 4.2.1.11]
- pnp (RC1_2919): polyribonucleotide nucleotidyltransferase, putative [K00962; EC 2.7.7.8]
- rnr (RC1_1529): ribonuclease R, putative [K12573; EC 3.1.13.1]
- recQ (RC1_2432): ATP-dependent DNA helicase RecQ [K03654; EC 5.6.2.4]
- rho (RC1_2794): transcription termination factor Rho [K03628]
- RC1_1224: metallo-beta-lactamase, putative [K12574; EC 3.1.-.-]
- RC1_3142: metallo-beta-lactamase superfamily [K12574; EC 3.1.-.-]
- dnaK (RC1_2858): chaperone protein DnaK, putative [K04043]
- groL (RC1_2595): chaperonin GroL, putative [K04077; EC 5.6.1.7]
- hfq (RC1_0135): protein hfq [K03666]
- nfrA (RC1_3848): host factor protein [K03666]
- ppk (RC1_1544): polyphosphate kinase [K00937; EC 2.7.4.1]
- RC1_3419: polyA polymerase family protein [K00970; EC 2.7.7.19]

This pathway is RNA degradation - Rhodospirillum centenum.
KEGG pathway rce03018
Class: Genetic Information Processing > Folding, sorting and degradation

The correct processing, quality control and turnover of cellular RNA molecules are critical to many aspects in the expression of genetic information. In eukaryotes, two major pathways of mRNA decay exist and both pathways are initiated by poly(A) shortening of the mRNA. In the 5' to 3' pathway, this is followed by decapping which then permits the 5' to 3' exonucleolytic degradation of transcripts. In the 3' to 5' pathway, the exosome, a large multisubunit complex, plays a key role. The exosome exists in archaeal cells, too. In bacteria, endoribonuclease E, a key enzyme involved in RNA decay and processing, organizes a protein complex called degradosome. RNase E or R interacts with the phosphate-dependent exoribonuclease polynucleotide phosphorylase, DEAD-box helicases, and additional factors in the RNA-degrading complex.
